Organism: Effusibacillus lacus. Proteins placed by automatic annotation (unreviewed entries).

Sub-pathway: dinitrogen from nitrate
Step 2 of 4: nitrite reductase (NO-forming) (EC 1.7.2.1). Genes: EFBL_3338 (A0A292YNX3)
  nitric oxide + Fe(III)-[cytochrome c] + H2O = Fe(II)-[cytochrome c] + nitrite + 2 H(+) [RHEA:15233]

Pathway: nitrate reduction (denitrification) (nitrogen metabolism) in Effusibacillus lacus.
